Pathway: Biosynthesis of various plant secondary metabolites - Coprococcus sp. ART55/1
KEGG pathway coo00999
Organism: Coprococcus sp. ART55/1 (Prokaryotes > Bacteria > Clostridia > Coprococcus)
The steps and any description are KEGG's general ones. This genome's genes are matched to them by orthology.
Class: Metabolism > Biosynthesis of other secondary metabolites

## Reactions
L-Methionine => S-Adenosyl-L-methionine. Orthophosphate + Diphosphate + S-Adenosyl-L-methionine <=> ATP + L-Methionine + H2O (R00177, EC 2.5.1.6). Catalysed by S-adenosylmethionine synthetase: CCU_03990, CCU_17990.
cis-beta-D-Glucosyl-2-hydroxycinnamate => cis-2-Hydroxycinnamate. cis-beta-D-Glucosyl-2-hydroxycinnamate + H2O <=> cis-2-Hydroxycinnamate + D-Glucose (R04998, EC 3.2.1.21). Catalysed by beta-glucosidase: CCU_13560.
